Interconversion of nucleotide di- and triphosphates

Organism: Canis familiaris
Source: Reactome R-CFA-499943; GO: nucleobase-containing small molecule interconversion (GO:0015949)

Inferred computationally, by protein orthology, from the curated human pathway; names of forms and residue numbers follow that pathway's proteins.

References, PMID: 177353, 11008000, 5940

Parent pathway: Nucleotide metabolism

Steps, following the curated links (steps without a link are placed after those that make their inputs):

Reaction 1: CMP + ATP => CDP + ADP
Reaction: ATP + (d)CMP, UMP => (d)CDP, UDP + ADP
Location: cytosol
Enzyme or catalyst: CMPK1, AK1, nucleoside monophosphate kinase activity (EC 2.7.4.4)
Where:
  (d)CMP, UMP = any of dCMP, CMP, UMP
  dCMP = 2'-deoxycytosine 5'-monophosphate(2-)
  CMP = cytidine 5'-monophosphate(2-)
  UMP = uridine 5'-monophosphate(2-)
  (d)CDP, UDP = any of dCDP, CDP, UDP
  CMPK1, AK1 = any of CMPK1, AK1
References, PMID: 40615, 11912132
Follows, from another pathway: UMPS dimer decarboxylates OMP to UMP (in Pyrimidine biosynthesis); uridine + ATP => UMP + ADP + H(+) (in Pyrimidine salvage); cytidine + ATP => CMP + ADP + H(+) (in Pyrimidine salvage)
Leads to: step 24

Reaction 2: CDP + ADP => CMP + ATP
Reaction: (d)CDP, UDP + ADP => ATP + (d)CMP, UMP
Location: cytosol
Enzyme or catalyst: CMPK1, AK1, nucleoside monophosphate kinase activity (EC 2.7.4.4)
References, PMID: 40615, 11912132
Leads to: step 3

Reaction 3: dCMP + H2O => dUMP + NH4+
Reaction: dCMP + H+ + H2O => dUMP + NH4+
Location: cytosol
Enzyme or catalyst: DCTD hexamer, dCMP deaminase activity (EC 3.5.4.12)
Where:
  DCTD hexamer = complex of 6 DCTD
References, PMID: 7685356, 8448179
Follows, from another pathway: cytidine + ATP => CMP + ADP + H(+) (in Pyrimidine salvage)
Leads to: step 5, step 6

Reaction 4: dUTP + H2O => dUMP + pyrophosphate
Reaction: H2O + dUTP => H+ + PPi + dUMP
Location: nucleoplasm
Enzyme or catalyst: DUT trimer, dUTP diphosphatase activity (EC 3.6.1.23)
Where:
  DUT trimer = complex of 3 DUT-2
References, PMID: 8805593, 8631816
Leads to: step 5

Reaction 5: conversion of dUMP to dTMP
Reaction: dUMP + 5,10-methylenetetrahydrofolate(2-) => DHF + TMP
Location: cytosol
Enzyme or catalyst: TS dimer, thymidylate synthase activity (EC 2.1.1.45)
Where:
  5,10-methylenetetrahydrofolate(2-) = (6R)-5,10-methylenetetrahydrofolate(2-)
  DHF = dihydrofolate(2-)
  TMP = dTMP(2-)
  TS dimer = complex of 2 Mg2+, 2 TYMS
References, PMID: 2656695, 11278511
Leads to: step 6

Reaction 6: dUMP + ATP => dUDP + ADP
Reaction: dUMP, TMP + ATP => dUDP, TDP + ADP
Location: cytosol
Enzyme or catalyst: DTYMK dimer, nucleoside monophosphate kinase activity (EC 2.7.4.4)
Where:
  dUMP, TMP = any of dUMP, TMP
  dUDP, TDP = any of dUDP, TDP
  TDP = dTDP(3-)
  DTYMK dimer = complex of 2 DTYMK
References, PMID: 18469
Follows, from another pathway: thymidine + ATP => dTMP + ADP + H(+) (in Pyrimidine salvage)
Leads to: step 24

Reaction 7: dUDP + ADP => dUMP + ATP
Reaction: dUDP, TDP + ADP => dUMP, TMP + ATP
Location: cytosol
Enzyme or catalyst: DTYMK dimer, nucleoside monophosphate kinase activity (EC 2.7.4.4)
References, PMID: 18469

Reaction 8: UTP + L-glutamine + ATP + H2O => CTP + L-glutamate + ADP + phosphate + 2 H(+)
Reaction: L-Gln + H2O + ATP + UTP => L-Glu + 2 H+ + Pi + CTP + ADP
Location: cytosol
Enzyme or catalyst: CTPS tetramer, CTP synthase activity (EC 6.3.4.2)
Where:
  L-Gln = L-glutamine zwitterion
  L-Glu = L-glutamate(1-)
  CTPS tetramer = complex of 4 CTPS1
References, PMID: 16179339, 16820675
Leads to: step 9

Reaction 9: GTP + ADP => GDP + ATP
Reaction: (deoxy)nucleotide triphosphates + ADP => ATP + (d)NDP
Location: cytosol
Enzyme or catalyst: NME1,2 hexamers, nucleoside diphosphate kinase activity (EC 2.7.4.6)
Where:
  (deoxy)nucleotide triphosphates = any of GTP, CTP, UTP, dATP, dGTP, dCTP, TTP, dUTP
  TTP = dTTP(4-)
  (d)NDP = any of GDP, CDP, UDP, dADP, dGDP, dCDP, TDP, dUDP
  NME1,2 hexamers = any of nucleoside diphosphate kinase 1A:5B heterohexamer, nucleoside diphosphate kinase 2A:4B heterohexamer, NME1:NME2 hexamer, nucleoside diphosphate kinase 4A:2B heterohexamer, nucleoside diphosphate kinase 5A:1B heterohexamer, nucleoside diphosphate kinase A hexamer, nucleoside diphosphate kinase B hexamer
  nucleoside diphosphate kinase 1A:5B heterohexamer = complex of NME1, 5 NME2(1-152)
  nucleoside diphosphate kinase 2A:4B heterohexamer = complex of 2 NME1, 4 NME2(1-152)
  NME1:NME2 hexamer = complex of 3 NME1, 3 NME2(1-152)
  nucleoside diphosphate kinase 4A:2B heterohexamer = complex of 4 NME1, 2 NME2(1-152)
  nucleoside diphosphate kinase 5A:1B heterohexamer = complex of 5 NME1, NME2(1-152)
  nucleoside diphosphate kinase A hexamer = complex of 6 NME1
  nucleoside diphosphate kinase B hexamer = complex of 6 NME2(1-152)
References, PMID: 11277919, 1851158, 9488696, 12972261, 13211603

Reaction 10: AMP + ATP => 2 ADP
Reaction: ATP + (d)NMPs => (d)NDPs + ADP
Location: mitochondrial matrix
Enzyme or catalyst: AK4, nucleoside monophosphate kinase activity (EC 2.7.4.4)
Where:
  (d)NMPs = any of AMP, dAMP, CMP, dCMP
  dAMP = 2'-deoxyadenosine 5'-monophosphate(2-)
  (d)NDPs = any of ADP, dADP, CDP, dCDP
References, PMID: 19766732

Reaction 11: AMP + ATP => 2 ADP
Reaction: (d)NMPs + ATP => ADP + (d)NDPs
Location: nucleoplasm
Enzyme or catalyst: AK6, nucleoside monophosphate kinase activity (EC 2.7.4.4)
References, PMID: 15630091

Reaction 12: 2 ADP => AMP + ATP
Reaction: (d)NDPs + ADP => (d)NMPs + ATP
Location: cytosol
Enzyme or catalyst: AK5,7,8,9, nucleoside kinase activity
Where:
  AK5,7,8,9 = any of AK5 dimer, AK7, AK8, A0A8I3NNM6
  AK5 dimer = complex of 2 AK5
References, PMID: 10215863

Reaction 13: AMP + ATP => 2 ADP
Reaction: (d)NMPs + ATP => (d)NDPs + ADP
Location: cytosol
Enzyme or catalyst: AK5,7,8,9, nucleoside kinase activity
References, PMID: 23416111, 10215863, 21080915

Reaction 14: AMP + ATP => 2 ADP
Reaction: ATP + (d)AMP => (d)ADP + ADP
Location: cytosol
Enzyme or catalyst: Adenylate Kinase, AMP kinase activity (EC 2.7.4.3)
Where:
  (d)AMP = any of AMP, dAMP
  (d)ADP = any of ADP, dADP
  Adenylate Kinase = any of AK1, CMPK1
References, PMID: 211388, 2542324
Follows, from another pathway: Adenylosuccinate => AMP + Fumarate (in Purine ribonucleoside monophosphate biosynthesis); adenosine + ATP => AMP + ADP + H(+) (in Purine salvage)
Leads on, in another pathway, to: ADP-ATP translocase maintains a high ADP:ATP ratio in the matrix (in Transport of nucleosides and free purine and pyrimidine bases across the plasma membrane)

Reaction 15: 2 ADP => AMP + ATP
Reaction: (d)ADP + ADP => ATP + (d)AMP
Location: cytosol
Enzyme or catalyst: Adenylate Kinase, AMP kinase activity (EC 2.7.4.3)
References, PMID: 211388, 2542324

Reaction 16: (protein)-disulfide + 2 glutathione => (protein)-dithiol + glutathione disulfide
Reaction: 2 GSH + 2xHC-GLRX => GLRX + GSSG
Location: cytosol
Enzyme or catalyst: 2xHC-GLRX, glutathione disulfide oxidoreductase activity
Where:
  GSH = glutathionate(1-)
  2xHC-GLRX: with L-cystine (cross-link) at 23
  GSSG = glutathione disulfide(2-)
References, PMID: 7851394
Leads to: step 18, step 17, step 19

Reaction 17: glutathione disulfide + NADPH + H(+) => 2 glutathione + NADP(+)
Reaction: GSSG + H+ + NADPH => 2 GSH + NADP+
Location: cytosol
Enzyme or catalyst: GSR-2:FAD dimer, glutathione-disulfide reductase (NADPH) activity (EC 1.8.1.7)
Where:
  GSR-2:FAD dimer = complex of 2 FAD(3-), 2 GSR-2
References, PMID: 14086726, 947404
Follows, from another pathway: G6PD multimers dehydrogenate G6P (in TP53 Regulates Metabolic Genes); PGD decarboxylates 6-phospho-D-gluconate (in Pentose phosphate pathway); GSTO dimers reduce DeHA to AscH- (in Vitamin C (ascorbate) metabolism)
Leads on, in another pathway, to: 2 glutathione, reduced + H2O2 => glutathione, oxidized + 2 H2O (in Detoxification of Reactive Oxygen Species)

Reaction 18: NDP + reduced glutaredoxin => dNDP + oxidized glutaredoxin + H2O
Reaction: NDP(3-) + GLRX => H2O + dNDP(3-) + 2xHC-GLRX
Location: cytosol
Enzyme or catalyst: RNR (M1M2), ribonucleoside-diphosphate reductase activity, glutaredoxin disulfide as acceptor
Activators (+): ATP
Inhibitors (-): dATP
Where:
  NDP(3-) = nucleoside 5'-diphosphate(3-)
  dNDP(3-) = 2'-deoxyribonucleoside 5'-diphosphate(3-)
  RNR (M1M2) = complex of RRM1 dimer, RRM2 dimer
  RRM1 dimer = complex of 2 RRM1
  RRM2 dimer = complex of 2 RRM2, 2 Fe3+
References, PMID: 18997010, 16373698, 19176520, 11796141, 2668278, 9677297, 16756507, 10884394

Reaction 19: NDP + reduced glutaredoxin => dNDP + oxidized glutaredoxin + H2O
Reaction: NDP(3-) + GLRX => H2O + dNDP(3-) + 2xHC-GLRX
Location: cytosol
Enzyme or catalyst: RNR (M1M2B), ribonucleoside-diphosphate reductase activity, glutaredoxin disulfide as acceptor
Activators (+): ATP
Inhibitors (-): dATP
Where:
  RNR (M1M2B) = complex of RRM1 dimer, RRM2B dimer
  RRM2B dimer = complex of 4 RRM2B, 2 Fe3+
References, PMID: 18997010, 19176520, 16373698, 11796141, 10716435, 11517226, 2668278, 14729598, 9677297, 22847445, 10884394

Reaction 20: GTP + ADP => GDP + ATP
Reaction: ADP + (deoxy)nucleotide diphosphates => ATP + (d)NDP
Location: mitochondrial matrix
Enzyme or catalyst: NME4 hexamer [mitochondrial inner membrane], nucleoside diphosphate kinase activity (EC 2.7.4.6)
Where:
  (deoxy)nucleotide diphosphates = any of GTP, CTP, UTP, dATP, dGTP, dCTP, TTP, dUTP
  NME4 hexamer = complex of 6 NME4
References, PMID: 10799505, 9488696, 18635542

Reaction 21: GDP + ATP => GTP + ADP
Reaction: ATP + (d)NDP => ADP + (deoxy)nucleotide diphosphates
Location: mitochondrial matrix
Enzyme or catalyst: NME4 hexamer [mitochondrial inner membrane], nucleoside diphosphate kinase activity (EC 2.7.4.6)
References, PMID: 10799505, 9488696, 18635542

Reaction 22: GDP + ATP => GTP + ADP
Reaction: ATP + (d)NDP => ADP + (deoxy)nucleotide diphosphates
Location: mitochondrial matrix
Enzyme or catalyst: NME6, nucleoside diphosphate kinase activity (EC 2.7.4.6)
References, PMID: 10618642, 10453732

Reaction 23: GMP + ATP => GDP + ADP
Reaction: ATP + (d)GMP => (d)GDP + ADP
Location: cytosol
Enzyme or catalyst: GUK1, GMP kinase activity (EC 2.7.4.8)
Where:
  (d)GMP = any of GMP, dGMP
  GMP = guanosine 5'-monophosphate(2-)
  dGMP = 2'-deoxyguanosine 5'-monophosphate(2-)
  (d)GDP = any of GDP, dGDP
References, PMID: 211390, 177353, 8663313, 6248551
Follows, from another pathway: XMP + L-Glutamine + ATP + H2O => GMP + L-Glutamate + AMP + pyrophosphate (in Purine ribonucleoside monophosphate biosynthesis); 2'-deoxyadenosine + ATP => dAMP + ADP + H(+) (in Purine salvage)
Leads to: step 24

Reaction 24: GDP + ATP => GTP + ADP
Reaction: ATP + (d)NDP => (deoxy)nucleotide triphosphates + ADP
Location: cytosol
Enzyme or catalyst: NME1,2 hexamers, nucleoside diphosphate kinase activity (EC 2.7.4.6)
References, PMID: 11277919, 1851158, 9488696, 12972261, 13211603

Reaction 25: GDP + ADP => GMP + ATP
Reaction: (d)GDP + ADP => ATP + (d)GMP
Location: cytosol
Enzyme or catalyst: GUK1, GMP kinase activity (EC 2.7.4.8)
References, PMID: 211390, 177353, 8663313, 6248551

Reaction 26: NUDT13 hydrolyses AP6A to AP4 and ADP
Reaction: AP6A + H2O => 2 H+ + AP4 + ADP
Location: mitochondrial matrix
Enzyme or catalyst: NUDT13, pyrophosphatase activity (EC 3.6.1)
Where:
  AP6A = P(1),P(6)-bis(5'-adenosyl)hexaphosphate(6-)
  AP4 = adenosine 5'-tetraphosphate(5-)
References, PMID: 17824959

Reaction 27: NDP + reduced thioredoxin => dNDP + oxidized thioredoxin + H2O
Reaction: NDP(3-) + TXN => H2O + dNDP(3-) + 2xHC-TXN
Location: cytosol
Enzyme or catalyst: RNR (M1M2), ribonucleoside-diphosphate reductase activity, thioredoxin disulfide as acceptor (EC 1.17.4.1)
Activators (+): ATP
Inhibitors (-): dATP
Where:
  2xHC-TXN: with L-cystine (cross-link) at 32
References, PMID: 18997010, 16373698, 19176520, 11796141, 2668278, 9677297, 16756507, 10884394

Reaction 28: 2 ADP => AMP + ATP
Reaction: 2 ADP => ATP + AMP
Location: cytosol
Enzyme or catalyst: AK2 [mitochondrial intermembrane space], AMP kinase activity (EC 2.7.4.3)
References, PMID: 5484814, 6182143

Reaction 29: UTP + L-glutamine + ATP + H2O => CTP + L-glutamate + ADP + phosphate + 2 H(+)
Reaction: L-Gln + H2O + ATP + UTP => L-Glu + 2 H+ + Pi + CTP + ADP
Location: cytosol
Enzyme or catalyst: CTPS2 tetramer, CTP synthase activity (EC 6.3.4.2)
Where:
  CTPS2 tetramer = complex of 4 CTPS2
References, PMID: 10899599, 16179339

Reaction 30: AMP + ATP => 2 ADP
Reaction: ATP + AMP => 2 ADP
Location: cytosol
Enzyme or catalyst: AK2 [mitochondrial intermembrane space], AMP kinase activity (EC 2.7.4.3)
References, PMID: 5484814, 6182143

Reaction 31: NDP + reduced thioredoxin => dNDP + oxidized thioredoxin + H2O
Reaction: NDP(3-) + TXN => H2O + dNDP(3-) + 2xHC-TXN
Location: cytosol
Enzyme or catalyst: RNR (M1M2B), ribonucleoside-diphosphate reductase activity, thioredoxin disulfide as acceptor (EC 1.17.4.1)
Activators (+): ATP
Inhibitors (-): dATP
References, PMID: 18997010, 19176520, 16373698, 11796141, 10716435, 11517226, 2668278, 14729598, 9677297, 22847445, 10884394

Genes (27): A0A8I3NNM6, AK1, AK2, AK4, AK5, AK6, AK7, AK8, CMPK1, CTPS1, CTPS2, DCTD, DTYMK, DUT, GLRX, GSR, GUK1, NME1, NME2, NME4, NME6, NUDT13, RRM1, RRM2, RRM2B, TXN, TYMS